Organism: Zostera marina
Source: MapMan bin assignment (PLAZA 5.0)

Genes assigned to this bin (3):
- Zosma05g09320
- Zosma05g03260
- Zosma03g22150

MapMan bin: Vesicle trafficking > exocytic trafficking > exocytosis regulation > Exocyst-associated SCD complex > component SCD2
Identifier: 22.5.2.1.2
Parent bin: Vesicle trafficking > exocytic trafficking > exocytosis regulation > Exocyst-associated SCD complex
